Organism: Patagioenas fasciata monilis. Proteins placed by automatic annotation (unreviewed entries).

Member: glycine hydroxymethyltransferase (EC 2.1.2.1). Genes: SHMT2 (AV530_017530, A0A1V4JCH5), SHMT1 (AV530_000890, A0A1V4KSL8)
  (6R)-5,10-methylene-5,6,7,8-tetrahydrofolate + glycine + H2O = (6S)-5,6,7,8-tetrahydrofolate + L-serine [RHEA:15481]
Member: methylenetetrahydrofolate reductase (NADPH) (EC 1.5.1.53); methylenetetrahydrofolate reductase [NAD(P)H] (EC 1.5.1.20). Genes: MTHFR (AV530_011341, A0A1V4KP23)
  (6S)-5-methyl-5,6,7,8-tetrahydrofolate + NADP(+) = (6R)-5,10-methylene-5,6,7,8-tetrahydrofolate + NADPH + H(+) [RHEA:19817]
Member: formate--tetrahydrofolate ligase (EC 6.3.4.3). Genes: MTHFD1L (AV530_005380, A0A1V4JLC0)
  (6S)-5,6,7,8-tetrahydrofolate + formate + ATP = (6R)-10-formyltetrahydrofolate + ADP + phosphate [RHEA:20221]
Other members. Genes: MTHFD1L (AV530_005380, A0A1V4JL45)

Pathway: tetrahydrofolate interconversion (one-carbon metabolism) in Patagioenas fasciata monilis.
